A KEGG organism pathway
Organism: Myotis brandtii (Brandt's bat) (Eukaryotes > Animals > Mammals > Chiroptera)
The steps and any description are KEGG's general ones. This genome's genes are matched to them by orthology.

Interactions and regulation (reference wiring, genes placed by orthology):
IL2 group (IL2, IL4, IL7, IL9, IL15, IL21, TSLP) activates the complex of IL2RA group (IL2RA, IL2RB, IL2RG, IL7R, IL9R, IL15RA, IL21R, CRLF2, 102243995 [IL4R]) + JAK1/JAK3.
The complex of IL2RA group + JAK1/JAK3 activates STAT1 group (STAT1, STAT3, STAT5A, STAT5B, STAT6) by phosphorylation.
STAT1 group changes state to STAT1 group.
STAT1 group induces expression of CISH, SOCS1 group (SOCS1, SOCS2, SOCS3, SOCS4, SOCS5, SOCS7, SOCS6), BCL2, BCL2L1, MCL1, PIM1, MYC, CCND1/CCND2/CCND3, CDKN1A, AOX1/102249846 [AOX] and GFAP.
CISH inhibits STAT1 group, STAT5A/STAT5B, STAT1/STAT3/STAT6, STAT3, STAT3/STAT4, STAT3/STAT5A/STAT5B, STAT1/STAT2 and STAT1/STAT3.
STAT3 changes state to STAT3.
STAT3 induces expression of CISH, SOCS1 group, BCL2, BCL2L1, MCL1, PIM1, MYC, CCND1/CCND2/CCND3, CDKN1A, AOX1/102249846 [AOX] and GFAP.
SOCS1 group inhibits JAK1/JAK3, JAK2, the complex of JAK1/JAK2 + TYK2, the complex of JAK1/JAK3 + TYK2, the complex of JAK2 + TYK2, the complex of JAK1 + TYK2 and JAK1/JAK2.
JAK1/JAK3 activates PTPN11 and PIK3CA group (PIK3CA, PIK3CD, PIK3CB, PIK3R1, PIK3R2, PIK3R3) by phosphorylation.
PIK3CA group indirectly activates AKT1/AKT2/AKT3.
AKT1/AKT2/AKT3 indirectly activates MTOR.
The complex of JAK1/JAK3 + TYK2 activates PTPN11 and PIK3CA group by phosphorylation.
The complex of JAK1/JAK2 + TYK2 activates PTPN11 and PIK3CA group by phosphorylation.
JAK2 activates PTPN11 and PIK3CA group by phosphorylation.
The complex of JAK1 + TYK2 activates PTPN11 and PIK3CA group by phosphorylation.
The complex of JAK2 + TYK2 activates PTPN11 and PIK3CA group by phosphorylation.
JAK1/JAK2 activates PTPN11 and PIK3CA group by phosphorylation.
STAT1/STAT3/STAT6 changes state to STAT1/STAT3/STAT6.
STAT1/STAT3/STAT6 induces expression of CISH, SOCS1 group, BCL2, BCL2L1, MCL1, PIM1, MYC, CCND1/CCND2/CCND3, CDKN1A, AOX1/102249846 [AOX] and GFAP.
STAT5A/STAT5B changes state to STAT5A/STAT5B.
STAT5A/STAT5B induces expression of CISH, SOCS1 group, BCL2, BCL2L1, MCL1, PIM1, MYC, CCND1/CCND2/CCND3, CDKN1A, AOX1/102249846 [AOX] and GFAP.
STAT1/STAT2 changes state to STAT1/STAT2.
STAT1/STAT2 induces expression of CISH, SOCS1 group, BCL2, BCL2L1, MCL1, PIM1, MYC, CCND1/CCND2/CCND3, CDKN1A, AOX1/102249846 [AOX] and GFAP.
STAT3/STAT5A/STAT5B changes state to STAT3/STAT5A/STAT5B.
STAT3/STAT5A/STAT5B induces expression of CISH, SOCS1 group, BCL2, BCL2L1, MCL1, PIM1, MYC, CCND1/CCND2/CCND3, CDKN1A, AOX1/102249846 [AOX] and GFAP.
STAT3/STAT4 changes state to STAT3/STAT4.
STAT3/STAT4 induces expression of CISH, SOCS1 group, BCL2, BCL2L1, MCL1, PIM1, MYC, CCND1/CCND2/CCND3, CDKN1A, AOX1/102249846 [AOX] and GFAP.
STAT1/STAT3 changes state to STAT1/STAT3.
STAT1/STAT3 induces expression of CISH, SOCS1 group, BCL2, BCL2L1, MCL1, PIM1, MYC, CCND1/CCND2/CCND3, CDKN1A, AOX1/102249846 [AOX] and GFAP.
STAT1/STAT3 changes state to STAT1/STAT3.
STAT1/STAT3 induces expression of CISH, SOCS1 group, BCL2, BCL2L1, MCL1, PIM1, MYC, CCND1/CCND2/CCND3, CDKN1A, AOX1/102249846 [AOX] and GFAP.
PTPN2 inhibits JAK1/JAK3, JAK2, the complex of JAK1/JAK2 + TYK2, the complex of JAK1/JAK3 + TYK2, the complex of JAK2 + TYK2, the complex of JAK1 + TYK2 and JAK1/JAK2 by dephosphorylation.
PTPN6 inhibits JAK1/JAK3, JAK2, the complex of JAK1/JAK2 + TYK2, the complex of JAK1/JAK3 + TYK2, the complex of JAK2 + TYK2, the complex of JAK1 + TYK2 and JAK1/JAK2 by dephosphorylation.
STAM/STAM2 activates JAK1/JAK3, JAK2, the complex of JAK1/JAK2 + TYK2, the complex of JAK1/JAK3 + TYK2, the complex of JAK2 + TYK2, the complex of JAK1 + TYK2 and JAK1/JAK2.
IL5/CSF2/106726621 [CSF2] activates the complex of JAK2 + IL5RA group (IL5RA, CSF2RA, CSF2RB, 106725951 [CSF2RA]).
The complex of JAK2 + IL5RA group activates STAT5A/STAT5B by phosphorylation.
IL6 group (IL6, IL13, IL27, OSM, LIF, CNTF, CLCF1) activates the complex of JAK1/JAK2 + IL6R group (IL6R, IL6ST, IL11RA, IL13RA1, IL13RA2, IL27RA, IL31RA, OSMR, LIFR, CNTFR, 102243995 [IL4R]) + TYK2.
The complex of JAK1/JAK2 + IL6R group + TYK2 activates STAT1/STAT3/STAT6 by phosphorylation.
IL10 group (IL10, IL19, IL22, IL20, IL24, IL26, 106727670 [IL24]) activates the complex of IL10RA group (IL10RA, IL10RB, IL20RA, IL20RB, IL22RA1, IL22RA2) + JAK1/JAK3 + TYK2.
The complex of IL10RA group + JAK1/JAK3 + TYK2 activates STAT3 by phosphorylation.
PTPN2 inhibits STAT1 group, STAT5A/STAT5B, STAT1/STAT3/STAT6, STAT3, STAT3/STAT4, STAT3/STAT5A/STAT5B, STAT1/STAT2 and STAT1/STAT3 by dephosphorylation.
PIAS1 group (PIAS1, PIAS2, PIAS3, PIAS4, 102263799 [PIAS2]) inhibits STAT1 group, STAT5A/STAT5B, STAT1/STAT3/STAT6, STAT3, STAT3/STAT4, STAT3/STAT5A/STAT5B, STAT1/STAT2 and STAT1/STAT3.
IL12A/IL12B/IL23A activates the complex of JAK2 + IL12RB1/IL12RB2/IL23R + TYK2.
The complex of JAK2 + IL12RB1/IL12RB2/IL23R + TYK2 activates STAT3/STAT4 by phosphorylation.
EPO group (EPO, PRL, THPO, CSF3, LEP, 102242921 [GH], 102258447 [LEP]) activates the complex of JAK2 + EPOR group (EPOR, GHR, PRLR, MPL, CSF3R, LEPR).
The complex of JAK2 + EPOR group activates STAT3/STAT5A/STAT5B by phosphorylation.
IFNB1 group (IFNB1, IFNE, IFNK, 106724769 [IFNA], 102256618 [IFNK], 102253881 [IFNL2_3], 102254184 [IFNL2_3], 102254487 [IFNL2_3], 102257604 [IFNW], 102258813 [IFNW], 102259110 [IFNW]) activates the complex of JAK1 + IFNAR1 group (IFNAR1, IFNAR2, IFNLR1, IL10RB) + TYK2.
The complex of JAK1 + IFNAR1 group + TYK2 activates STAT1/STAT2 by phosphorylation.
CREBBP/EP300 activates STAT1 group, STAT5A/STAT5B, STAT1/STAT3/STAT6, STAT3, STAT3/STAT4, STAT3/STAT5A/STAT5B, STAT1/STAT2 and STAT1/STAT3.
FHL1 ubiquitinates STAT1 group, STAT5A/STAT5B, STAT1/STAT3/STAT6, STAT3, STAT3/STAT4, STAT3/STAT5A/STAT5B, STAT1/STAT2 and STAT1/STAT3.
IFNG activates the complex of JAK1/JAK2 + IFNGR1/IFNGR2.
The complex of JAK1/JAK2 + IFNGR1/IFNGR2 activates STAT1/STAT3 by phosphorylation.
EGF/PDGFA/PDGFB activates the complex of JAK1/JAK2 + EGFR/PDGFRA/PDGFRB.
The complex of JAK1/JAK2 + EGFR/PDGFRA/PDGFRB activates STAT1/STAT3 by phosphorylation.
IRF9 binds STAT1/STAT2.
The complex of GRB2 + PTPN11 activates SOS1/SOS2.
SOS1/SOS2 activates HRAS.
HRAS activates RAF1.

Genes:
IL27 (102238780): interleukin 27 [K22629]
IL20RB (102238858): interleukin 20 receptor subunit beta [K05137]
PDGFB (102239511): platelet derived growth factor subunit B [K17386]
PIK3CA (102239669): phosphatidylinositol-4,5-bisphosphate 3-kinase catalytic subunit alpha [K00922; EC 2.7.1.153]
STAT3 (102239853): signal transducer and activator of transcription 3 [K04692]
IL23R (102239919): interleukin 23 receptor [K05065]
IL12RB2 (102240232): interleukin 12 receptor subunit beta 2 [K05064]
IL13RA1 (102240277): interleukin 13 receptor subunit alpha 1 [K05076]
IL23A (102240355): interleukin 23 subunit alpha [K05426]
EPOR (102240499): erythropoietin receptor [K05079]
STAT5A (102240764): signal transducer and activator of transcription 5A [K11223]
SOCS5 (102240823): suppressor of cytokine signaling 5 [K04698]
STAT2 (102240965): signal transducer and activator of transcription 2 [K11221]
STAT5B (102241062): signal transducer and activator of transcription 5B [K11224]
IL2RB (102241115): interleukin 2 receptor subunit beta [K05069]
IFNK (102241125): interferon kappa [K05441]
PDGFRB (102241145): platelet derived growth factor receptor beta [K05089; EC 2.7.10.1]
JAK3 (102241153): Janus kinase 3 [K11218; EC 2.7.10.2]
IL2RG (102241164): interleukin 2 receptor subunit gamma [K05070]
CNTF (102241234): ciliary neurotrophic factor [K05420]
PTPN2 (102241649): protein tyrosine phosphatase, non-receptor type 2 [K18026; EC 3.1.3.48]
MTOR (102241670): mechanistic target of rapamycin [K07203; EC 2.7.11.1]
CISH (102241719): cytokine inducible SH2 containing protein [K04701]
GRB2 (102241832): growth factor receptor bound protein 2 [K04364]
CSF3R (102241961): colony stimulating factor 3 receptor [K05061]
CSF2 (102242138): colony stimulating factor 2 [K05427]
IL6R (102242151): interleukin 6 receptor [K05055]
PIK3R1 (102242302): phosphoinositide-3-kinase regulatory subunit 1 [K02649]
PIM1 (102242373): Pim-1 proto-oncogene, serine/threonine kinase [K04702; EC 2.7.11.1]
LEP (102242572): leptin [K05424]
102242921: growth hormone [K05438]
CSF2RB (102242942): colony stimulating factor 2 receptor beta common subunit [K04738]
IL5 (102243165): interleukin 5 [K05428]
IL13 (102243347): interleukin 13 [K05435]
IL6 (102243367): interleukin 6 [K05405]
IL4 (102243627): interleukin 4 [K05430]
STAT1 (102243651): signal transducer and activator of transcription 1 [K11220]
IL15 (102243720): interleukin 15 [K05433]
102243995: interleukin-4 receptor subunit alpha [K05071]
STAT4 (102244347): signal transducer and activator of transcription 4 [K11222]
TYK2 (102244385): tyrosine kinase 2 [K11219; EC 2.7.10.2]
PRLR (102245033): prolactin receptor [K05081]
IL10 (102245406): interleukin 10 [K05443]
IL10RB (102245672): interleukin 10 receptor subunit beta [K05135]
CDKN1A (102245891): cyclin dependent kinase inhibitor 1A [K06625]
MPL (102245909): MPL proto-oncogene, thrombopoietin receptor [K05082]
THPO (102245928): thrombopoietin [K06854]
IFNAR1 (102245971): interferon alpha and beta receptor subunit 1 [K05130]
CSF2RA (102246112): colony stimulating factor 2 receptor alpha subunit [K05066]
CRLF2 (102246427): cytokine receptor-like factor 2 [K05078]
STAM (102246445): signal transducing adaptor molecule [K04705]
IL2 (102246940): interleukin 2 [K05429]
SOCS4 (102247430): suppressor of cytokine signaling 4 [K04697]
IL10RA (102247681): interleukin 10 receptor subunit alpha [K05134]
EPO (102247780): erythropoietin [K05437]
IL9 (102248126): interleukin 9 [K05432]
CSF3 (102248205): colony stimulating factor 3 [K05423]
SOCS1 (102248245): suppressor of cytokine signaling 1 [K04694]
BCL2 (102248597): BCL2, apoptosis regulator [K02161]
IL22RA1 (102248850): interleukin 22 receptor subunit alpha 1 [K05138]
IL2RA (102249529): interleukin 2 receptor subunit alpha [K05068]
CREBBP (102249541): CREB binding protein [K04498; EC 2.3.1.48]
102249846: aldehyde oxidase 2 [K00157; EC 1.2.3.1]
CLCF1 (102250006): cardiotrophin-like cytokine factor 1 [K05421]
IL15RA (102250121): interleukin 15 receptor subunit alpha [K05074]
IFNLR1 (102251045): interferon lambda receptor 1 [K05140]
AKT1 (102251050): RAC-alpha serine/threonine-protein kinase [K04456; EC 2.7.11.1]
PTPN11 (102251345): protein tyrosine phosphatase, non-receptor type 11 [K07293; EC 3.1.3.48]
IL12A (102251395): interleukin 12A [K05406]
STAT6 (102251654): signal transducer and activator of transcription 6 [K11225]
SOCS7 (102251775): suppressor of cytokine signaling 7 [K04699]
GHR (102252226): growth hormone receptor [K05080]
SOCS3 (102252296): suppressor of cytokine signaling 3 [K04696]
SOS1 (102252301): SOS Ras/Rac guanine nucleotide exchange factor 1 [K03099]
CCND3 (102252389): cyclin D3 [K10152]
PIAS4 (102252835): protein inhibitor of activated STAT 4 [K16065; EC 2.3.2.27]
PIK3CD (102252921): phosphatidylinositol-4,5-bisphosphate 3-kinase catalytic subunit delta [K00922; EC 2.7.1.153]
JAK2 (102253056): Janus kinase 2 [K04447; EC 2.7.10.2]
LIF (102253201): leukemia inhibitory factor [K05419]
IL12B (102253394): interleukin 12B [K05425]
PIK3R2 (102253405): phosphoinositide-3-kinase regulatory subunit 2 [K02649]
IRF9 (102253544): interferon regulatory factor 9 [K04693]
PDGFA (102253551): platelet derived growth factor subunit A [K04359]
IL6ST (102253606): interleukin 6 signal transducer [K05060]
IL12RB1 (102253710): interleukin 12 receptor subunit beta 1 [K05063]
FHL1 (102253791): four and a half LIM domains 1 [K14365]
102253881: interferon lambda 2/3 [K22669]
TSLP (102253883): thymic stromal lymphopoietin [K05436]
RAF1 (102254003): Raf-1 proto-oncogene, serine/threonine kinase [K04366; EC 2.7.11.1]
IFNG (102254028): interferon gamma [K04687]
102254184: interferon lambda 2/3 [K22669]
AKT2 (102254191): AKT serine/threonine kinase 2 [K04456; EC 2.7.11.1]
CCND2 (102254218): cyclin D2 [K10151]
IL27RA (102254219): interleukin-27 receptor subunit alpha [K19598]
102254487: interferon lambda 2/3 [K22669]
IL11RA (102254635): interleukin 11 receptor subunit alpha [K05056]
AKT3 (102254864): AKT serine/threonine kinase 3 [K04456; EC 2.7.11.1]
PDGFRA (102255326): platelet derived growth factor receptor alpha [K04363; EC 2.7.10.1]
102256618: interferon kappa [K05441]
PTPN6 (102256821): protein tyrosine phosphatase, non-receptor type 6 [K05697; EC 3.1.3.48]
CNTFR (102256851): ciliary neurotrophic factor receptor [K05059]
OSMR (102257110): oncostatin M receptor [K05057]
LIFR (102257422): leukemia inhibitory factor receptor alpha [K05058]
MYC (102257498): v-myc avian myelocytomatosis viral oncogene homolog [K04377]
IL20RA (102257555): interleukin 20 receptor subunit alpha [K05136]
102257604: interferon omega [K05440]
IL26 (102257746): interleukin 26 [K05446]
EGFR (102257758): epidermal growth factor receptor [K04361; EC 2.7.10.1]
IL22RA2 (102257763): interleukin 22 receptor subunit alpha 2 [K05139]
GFAP (102257790): glial fibrillary acidic protein [K05640]
IFNE (102257918): interferon epsilon [K05442]
AOX1 (102257951): aldehyde oxidase 1 [K00157; EC 1.2.3.1]
IL31RA (102258044): interleukin 31 receptor A [K22630]
IL22 (102258056): interleukin 22 [K05445]
IFNGR1 (102258073): interferon gamma receptor 1 [K05132]
IL13RA2 (102258174): interleukin 13 receptor subunit alpha 2 [K05077]
PIAS2 (102258217): protein inhibitor of activated STAT 2 [K16063; EC 2.3.2.-]
PIK3R3 (102258430): phosphoinositide-3-kinase regulatory subunit 3 [K02649]
102258447: leptin [K05424]
102258813: interferon omega [K05440]
102259110: interferon omega [K05440]
OSM (102259125): oncostatin M [K05418]
SOS2 (102259408): SOS Ras/Rho guanine nucleotide exchange factor 2 [K03099]
IFNAR2 (102259457): interferon alpha and beta receptor subunit 2 [K05131]
IFNGR2 (102260069): interferon gamma receptor 2 [K05133]
BCL2L1 (102260460): BCL2 like 1 [K04570]
PIK3CB (102260487): phosphatidylinositol-4,5-bisphosphate 3-kinase catalytic subunit beta [K00922; EC 2.7.1.153]
PIAS3 (102260499): protein inhibitor of activated STAT 3 [K16064; EC 2.3.2.-]
IL24 (102260607): interleukin 24 [K22668]
EP300 (102260716): E1A binding protein p300 [K04498; EC 2.3.1.48]
JAK1 (102260801): Janus kinase 1 [K11217; EC 2.7.10.2]
SOCS2 (102260836): suppressor of cytokine signaling 2 [K04695]
IL5RA (102260961): interleukin 5 receptor subunit alpha [K05067]
PIAS1 (102261149): protein inhibitor of activated STAT 1 [K04706; EC 2.3.2.-]
IL20 (102261176): interleukin 20 [K22667]
IL21 (102261365): interleukin 21 [K05434]
IL19 (102261466): interleukin 19 [K05444]
PRL (102261680): prolactin [K05439]
STAM2 (102261836): signal transducing adaptor molecule 2 [K04705]
IFNB1 (102261905): interferon beta 1 [K05415]
MCL1 (102262272): BCL2 family apoptosis regulator [K02539]
LEPR (102262387): leptin receptor [K05062]
IL7 (102263096): interleukin 7 [K05431]
CCND1 (102263484): cyclin D1 [K04503]
IL21R (102263626): interleukin 21 receptor [K05075]
HRAS (102263667): HRas proto-oncogene, GTPase [K02833]
102263799: E3 SUMO-protein ligase PIAS2-like [K16063; EC 2.3.2.-]
SOCS6 (102263874): suppressor of cytokine signaling 6 [K04699]
IL9R (102264245): interleukin 9 receptor [K05073]
EGF (102264252): epidermal growth factor [K04357]
IL7R (102264253): interleukin 7 receptor [K05072]
106724769: interferon alpha [K05414]
106725951: granulocyte-macrophage colony-stimulating factor receptor subunit alpha-like [K05066]
106726621: granulocyte-macrophage colony-stimulating factor-like [K05427]
106727670: interleukin 24 [K22668]

Name of this pathway: JAK-STAT signaling pathway - Myotis brandtii (Brandt's bat)
KEGG pathway myb04630
Class: Environmental Information Processing > Signal transduction

The Janus kinase/signal transducers and activators of transcription (JAK/STAT) pathway is one of a handful of pleiotropic cascades used to transduce a multitude of signals for development and homeostasis in animals, from humans to flies. In mammals, the JAK/STAT pathway is the principal signaling mechanism for a wide array of cytokines and growth factors. Following the binding of cytokines to their cognate receptor, STATs are activated by members of the JAK family of tyrosine kinases. Once activated, they dimerize and translocate to the nucleus and modulate the expression of target genes. In addition to the activation of STATs, JAKs mediate the recruitment of other molecules such as the MAP kinases, PI3 kinase etc. These molecules process downstream signals via the Ras-Raf-MAP kinase and PI3 kinase pathways which results in the activation of additional transcription factors.

Related pathways:
MAPK signaling pathway; Cytokine-cytokine receptor interaction; Cell cycle; Ubiquitin mediated proteolysis; PI3K-Akt signaling pathway; Apoptosis
